# RNA processing > organelle machinery > RNA modification > C-to-U RNA editing > PPR-type RNA editing factor activities > RNA editing factor (OTP90)

Organism: Brassica napus
Source: MapMan bin assignment (PLAZA 5.0)

Genes assigned to this bin (2):
- A08p26940
- C03p72950

Identifier: 16.11.3.3.4.57
Parent bin: RNA processing > organelle machinery > RNA modification > C-to-U RNA editing > PPR-type RNA editing factor activities
